A KEGG organism pathway
Organism: Conger conger (European conger) (Eukaryotes > Animals > Fishes > other Teleostei)
The steps and any description are KEGG's general ones. This genome's genes are matched to them by orthology.

Reaction sequence 1:
(1) Pantothenate => D-4'-Phosphopantothenate. ATP + Pantothenate <=> ADP + D-4'-Phosphopantothenate (R03018, EC 2.7.1.33). Catalysed by type II pantothenate kinase: 133121490, 133131741.
(2) D-4'-Phosphopantothenate => (R)-4'-Phosphopantothenoyl-L-cysteine. ATP + D-4'-Phosphopantothenate + L-Cysteine <=> AMP + Diphosphate + (R)-4'-Phosphopantothenoyl-L-cysteine (R04230, EC 6.3.2.51). Catalysed by phosphopantothenate---cysteine ligase (ATP): ppcs (133110624).
(3) (R)-4'-Phosphopantothenoyl-L-cysteine => Pantetheine 4'-phosphate. (R)-4'-Phosphopantothenoyl-L-cysteine <=> Pantetheine 4'-phosphate + CO2 (R03269, EC 4.1.1.36). Catalysed by phosphopantothenoylcysteine decarboxylase: ppcdc (133112014).
(4) Pantetheine 4'-phosphate <=> Dephospho-CoA. ATP + Pantetheine 4'-phosphate <=> Diphosphate + Dephospho-CoA (R03035, EC 2.7.7.3). Catalysed by phosphopantetheine adenylyltransferase / dephospho-CoA kinase: coasy (133121880).
(5) Dephospho-CoA => CoA. ATP + Dephospho-CoA <=> ADP + CoA (R00130, EC 2.7.1.24). Catalysed by dephospho-CoA kinase: dcakd (133121476); phosphopantetheine adenylyltransferase / dephospho-CoA kinase: coasy.

Reaction sequence 2:
(1) Uracil <=> 5,6-Dihydrouracil. 5,6-Dihydrouracil + NADP+ <=> Uracil + NADPH + H+ (R00978, EC 1.3.1.2). Catalysed by dihydropyrimidine dehydrogenase (NADP+): dpyda.1 (133126500).
(2) 5,6-Dihydrouracil => 3-Ureidopropionate. 5,6-Dihydrouracil + H2O <=> 3-Ureidopropionate (R02269, EC 3.5.2.2). Catalysed by dihydropyrimidinase: dpys (133121505).
(3) 3-Ureidopropionate => beta-Alanine. 3-Ureidopropionate + H2O <=> beta-Alanine + CO2 + Ammonia (R00905, EC 3.5.1.6). Catalysed by beta-ureidopropionase: upb1 (133140086).
(4) New starting compound: Thymine => (R)-5,6-Dihydrothymine. (R)-5,6-Dihydrothymine + NADP+ <=> Thymine + NADPH + H+ (R01415, EC 1.3.1.2). Catalysed by dihydropyrimidine dehydrogenase (NADP+): dpyda.1.
(5) (R)-5,6-Dihydrothymine => (R)-3-Ureidoisobutyrate. (R)-5,6-Dihydrothymine + H2O <=> (R)-3-Ureidoisobutyrate (R03055, EC 3.5.2.2). Catalysed by dihydropyrimidinase: dpys.
(6) (R)-3-Ureidoisobutyrate => (R)-3-Amino-2-methylpropanoate. (R)-3-Ureidoisobutyrate + H2O <=> (R)-3-Amino-2-methylpropanoate + CO2 + Ammonia (R04666, EC 3.5.1.6). Catalysed by beta-ureidopropionase: upb1.

Further reactions:
- L-Valine <=> 3-Methyl-2-oxobutanoic acid. L-Valine + 2-Oxoglutarate <=> 3-Methyl-2-oxobutanoic acid + L-Glutamate (R01214, EC 2.6.1.42). Catalysed by branched-chain amino acid aminotransferase: 133114842, bcat2 (133115527), bcat1 (133134605).
- L-Aspartate => beta-Alanine. L-Aspartate <=> beta-Alanine + CO2 (R00489, EC 4.1.1.11). Catalysed by sulfinoalanine decarboxylase / aspartate 1-decarboxylase: 133135027, csad (133138515).
- 3-Aminopropanal => beta-Alanine. 3-Aminopropanal + NAD+ + H2O <=> beta-Alanine + NADH + H+ (R00904, EC 1.2.1.3). Catalysed by aldehyde dehydrogenase (NAD+): 133107597, 133108646, aldh16a1 (133115053), 133132594, 133132595, 133140119.
- Pantetheine 4'-phosphate <=> Dephospho-CoA. Dephospho-CoA + H2O <=> Pantetheine 4'-phosphate + AMP (R03036, EC 3.6.1.9). Catalysed by ectonucleotide pyrophosphatase/phosphodiesterase family member 1/3: 133125659, enpp1 (133128701).
- CoA + Apo-[acyl-carrier protein] => Acyl-carrier protein + Adenosine 3',5'-bisphosphate. CoA + Apo-[acyl-carrier protein] <=> Adenosine 3',5'-bisphosphate + Acyl-carrier protein (R01625, EC 2.7.8.-). Catalysed by 4'-phosphopantetheinyl transferase: aasdhppt (133108630).
- Pantetheine => Pantetheine 4'-phosphate. ATP + Pantetheine <=> ADP + Pantetheine 4'-phosphate (R02971, EC 2.7.1.33). Catalysed by type II pantothenate kinase: 133121490, 133131741.
- N-((R)-Pantothenoyl)-L-cysteine => (R)-4'-Phosphopantothenoyl-L-cysteine. ATP + N-((R)-Pantothenoyl)-L-cysteine <=> ADP + (R)-4'-Phosphopantothenoyl-L-cysteine (R04391, EC 2.7.1.33). Catalysed by type II pantothenate kinase: 133121490, 133131741.

Compounds on the reference map, across all species:
CoA; Pyruvate; L-Aspartate; Adenosine 3',5'-bisphosphate; L-Cysteine; beta-Alanine; Uracil; 3-Methyl-2-oxobutanoic acid; L-Valine; Acyl-carrier protein; 5,6-Dihydrouracil; (R)-Pantoate; Spermine; Pantetheine; Pantothenate; Dephospho-CoA; 2-Dehydropantoate; (R)-4-Dehydropantoate; (R)-3,3-Dimethylmalate; Pantetheine 4'-phosphate; 3-Ureidopropionate; D-4'-Phosphopantothenate; Apo-[acyl-carrier protein]; N-((R)-Pantothenoyl)-L-cysteine; (R)-2,3-Dihydroxy-3-methylbutanoate; (R)-4'-Phosphopantothenoyl-L-cysteine; 3-Aminopropanal; Pantothenol; (S)-2-Acetolactate; (R)-4-Phosphopantoate

Name of this pathway: Pantothenate and CoA biosynthesis - Conger conger (European conger)
KEGG pathway ccog00770
Class: Metabolism > Metabolism of cofactors and vitamins

Modules complete in this genome:
- Pyrimidine degradation, uracil => beta-alanine, thymine => 3-aminoisobutanoate (M00046)
- Coenzyme A biosynthesis, pantothenate => CoA (M00120)

Related pathways:
- Glycolysis / Gluconeogenesis; Pyrimidine metabolism; Alanine, aspartate and glutamate metabolism; Cysteine and methionine metabolism; Arginine and proline metabolism; beta-Alanine metabolism; Propanoate metabolism
